One subsystem of EMBL GEMs Draconibacterium orientale FH5, a genome-scale metabolic model of Draconibacterium orientale FH5: 6 reactions and 6 genes.
The model file names no subsystems; reactions are grouped by the subsystem or pathway that their identifiers have in BiGG, VMH, KEGG or MetaCyc, so a group may be only a fragment of its pathway.

- L-Alanine + H2O + NAD+ → H+ + NADH + Ammonium + Pyruvate in the cytosol. L-alanine dehydrogenase (EC 1.4.1.1), encoded by ald [WP_038556284_1] or BMW53_RS07050 [WP_038557018_1].
- L-Aspartate 4-semialdehyde + H+ + NADPH + Putrescine → H2O + NADP+ + Carboxyspermidine in the cytosol. Carboxyspermidine dehydrogenase (EC 1.5.1.43), encoded by BMW53_RS04995 [WP_038554831_1].
- H+ + Carboxyspermidine → CO2 + Spermidine in the cytosol. Carboxynorspermidine decarboxylase (EC 4.1.1.96), encoded by nspC [WP_038554834_1].
- LL-2,6-Diaminoheptanedioate + 2-Oxoglutarate → L-Glutamate + H+ + H2O + 2,3,4,5-Tetrahydrodipicolinate in the cytosol. LL-diaminopimelate aminotransferase (EC 2.6.1.83), encoded by BMW53_RS12305 [WP_038556280_1].
- ATP + CoA + 4-Hydroxyphenylacetate → AMP + Diphosphate + 4 Hydroxyphenylacetyl CoA C29H42N7O18P3S in the cytosol. Phenylacetate-CoA ligase (hydroxyphenylacetate) (EC 6.2.1.-), encoded by BMW53_RS00485 [WP_038561547_1].
- L-Homoserine + O-Phospho-L-serine → O-Phospho-L-homoserine + L-Serine in the cytosol. Phosphoserine:homoserine phosphotransferase, no gene assigned.

Genes: ald, BMW53_RS07050, nspC, BMW53_RS04995, BMW53_RS12305, BMW53_RS00485

Subsystem: Amino Acid Metabolism